A KEGG organism pathway
Organism: Pseudolysobacter antarcticus (Prokaryotes > Bacteria > other Gammaproteobacteria > Pseudolysobacter)
Derived from the reference map by orthology, which does not show that the pathway is active here.
Only part of this genome's gene assignments is listed here.

Reaction sequence 1
Step 1: alpha-D-Glucose => alpha-D-Glucose 6-phosphate. ATP + alpha-D-Glucose <=> ADP + alpha-D-Glucose 6-phosphate (R01786, EC 2.7.1.2). Catalysed by glucokinase: glk (ELE36_04820), glk (ELE36_12170).
Step 2: alpha-D-Glucose 6-phosphate <=> D-Fructose 6-phosphate (R13199, EC 5.3.1.9). Catalysed by glucose-6-phosphate isomerase: ELE36_13435.
Step 3: D-Fructose 6-phosphate => D-Fructose 1,6-bisphosphate. ATP + D-Fructose 6-phosphate <=> ADP + D-Fructose 1,6-bisphosphate (R00756, EC 2.7.1.11). Catalysed by ATP-dependent phosphofructokinase / diphosphate-dependent phosphofructokinase: ELE36_01910.
Step 4: D-Fructose 1,6-bisphosphate <=> Glycerone phosphate + D-Glyceraldehyde 3-phosphate (R01068, EC 4.1.2.13). Catalysed by fructose-bisphosphate aldolase, class I: ELE36_17275.
Step 5: Glycerone phosphate <=> D-Glyceraldehyde 3-phosphate. D-Glyceraldehyde 3-phosphate <=> Glycerone phosphate (R01015, EC 5.3.1.1). Catalysed by triosephosphate isomerase (TIM): ELE36_13835.
Step 6: D-Glyceraldehyde 3-phosphate <=> 3-Phospho-D-glyceroyl phosphate. D-Glyceraldehyde 3-phosphate + Orthophosphate + NAD+ <=> 3-Phospho-D-glyceroyl phosphate + NADH + H+ (R01061, EC 1.2.1.12). Catalysed by glyceraldehyde 3-phosphate dehydrogenase (phosphorylating): gap (ELE36_17320).
Step 7: 3-Phospho-D-glyceroyl phosphate <=> 3-Phospho-D-glycerate. ATP + 3-Phospho-D-glycerate <=> ADP + 3-Phospho-D-glyceroyl phosphate (R01512, EC 2.7.2.3). Catalysed by phosphoglycerate kinase: ELE36_17300.
Step 8: 3-Phospho-D-glycerate <=> 2-Phospho-D-glycerate. 2-Phospho-D-glycerate <=> 3-Phospho-D-glycerate (R01518, EC 5.4.2.12). Catalysed by 2,3-bisphosphoglycerate-independent phosphoglycerate mutase: ELE36_18585.
Step 9: 2-Phospho-D-glycerate <=> Phosphoenolpyruvate. 2-Phospho-D-glycerate <=> Phosphoenolpyruvate + H2O (R00658, EC 4.2.1.11). Catalysed by enolase 1/2/3: ELE36_11575.
Step 10: Phosphoenolpyruvate => Pyruvate. ATP + Pyruvate <=> ADP + Phosphoenolpyruvate (R00200, EC 2.7.1.40). Catalysed by pyruvate kinase: pyk (ELE36_17285).

Reaction sequence 2
Step 1: Oxaloacetate => Phosphoenolpyruvate. GTP + Oxaloacetate <=> GDP + Phosphoenolpyruvate + CO2 (R00431, EC 4.1.1.32). Catalysed by phosphoenolpyruvate carboxykinase (GTP): ELE36_03445. Alternatively: ITP + Oxaloacetate <=> IDP + Phosphoenolpyruvate + CO2 (R00726, EC 4.1.1.32). Catalysed by phosphoenolpyruvate carboxykinase (GTP): ELE36_03445.
Step 2: Phosphoenolpyruvate <=> 2-Phospho-D-glycerate. Reaction R00658 (ELE36_11575), as in step 9 of reaction sequence 1.
Step 3: 2-Phospho-D-glycerate <=> 3-Phospho-D-glycerate. Reaction R01518 (ELE36_18585), as in step 8 of reaction sequence 1.
Step 4: 3-Phospho-D-glycerate <=> 3-Phospho-D-glyceroyl phosphate. Reaction R01512 (ELE36_17300), as in step 7 of reaction sequence 1.
Step 5: 3-Phospho-D-glyceroyl phosphate <=> D-Glyceraldehyde 3-phosphate. Reaction R01061 (gap), as in step 6 of reaction sequence 1.
Step 6: D-Glyceraldehyde 3-phosphate <=> Glycerone phosphate. Reaction R01015 (ELE36_13835), as in step 5 of reaction sequence 1.
Step 7: Glycerone phosphate + D-Glyceraldehyde 3-phosphate <=> D-Fructose 1,6-bisphosphate. Reaction R01068 (ELE36_17275), as in step 4 of reaction sequence 1.
Step 8: D-Fructose 1,6-bisphosphate => D-Fructose 6-phosphate. D-Fructose 1,6-bisphosphate + H2O <=> D-Fructose 6-phosphate + Orthophosphate (R00762, EC 3.1.3.11). Catalysed by fructose-1,6-bisphosphatase I: ELE36_00215.

Reaction sequence 3
Step 1: Pyruvate + Thiamin diphosphate => 2-(alpha-Hydroxyethyl)thiamine diphosphate. Pyruvate + Thiamin diphosphate <=> 2-(alpha-Hydroxyethyl)thiamine diphosphate + CO2 (R00014, EC 1.2.4.1). Catalysed by pyruvate dehydrogenase E1 component: aceE (ELE36_01780).
Step 2: 2-(alpha-Hydroxyethyl)thiamine diphosphate + Enzyme N6-(lipoyl)lysine <=> [Dihydrolipoyllysine-residue acetyltransferase] S-acetyldihydrolipoyllysine + Thiamin diphosphate (R03270, EC 1.2.4.1). Catalysed by pyruvate dehydrogenase E1 component: aceE.
Step 3: [Dihydrolipoyllysine-residue acetyltransferase] S-acetyldihydrolipoyllysine <=> Acetyl-CoA + Enzyme N6-(dihydrolipoyl)lysine. Acetyl-CoA + Enzyme N6-(dihydrolipoyl)lysine <=> CoA + [Dihydrolipoyllysine-residue acetyltransferase] S-acetyldihydrolipoyllysine (R02569, EC 2.3.1.12). Catalysed by pyruvate dehydrogenase E2 component (dihydrolipoyllysine-residue acetyltransferase): ELE36_17775.
* Alternative to steps 1-3: Pyruvate => Acetyl-CoA. Pyruvate + CoA + NAD+ <=> Acetyl-CoA + CO2 + NADH + H+ (R00209, EC 1.2.1.104). Catalysed by pyruvate dehydrogenase E1 component: aceE; dihydrolipoyl dehydrogenase: lpdA (ELE36_08900), lpdA (ELE36_17770); pyruvate dehydrogenase E2 component (dihydrolipoyllysine-residue acetyltransferase): ELE36_17775. Alternatively: 2 Reduced ferredoxin + Acetyl-CoA + CO2 + 2 H+ <=> 2 Oxidized ferredoxin + Pyruvate + CoA (R01196, EC 1.2.7.11). Catalysed by 2-oxoglutarate/2-oxoacid ferredoxin oxidoreductase subunit alpha: ELE36_18225; 2-oxoglutarate/2-oxoacid ferredoxin oxidoreductase subunit beta: ELE36_18230.
Step 4: Enzyme N6-(dihydrolipoyl)lysine <=> Enzyme N6-(lipoyl)lysine. Enzyme N6-(dihydrolipoyl)lysine + NAD+ <=> Enzyme N6-(lipoyl)lysine + NADH + H+ (R07618, EC 1.8.1.4). Catalysed by dihydrolipoyl dehydrogenase: lpdA.

Further reactions
* beta-D-Glucose => beta-D-Glucose 6-phosphate. ATP + beta-D-Glucose <=> ADP + beta-D-Glucose 6-phosphate (R01600, EC 2.7.1.2). Catalysed by glucokinase: glk.
* alpha-D-Glucose 6-phosphate <=> beta-D-Glucose 6-phosphate (R02739, EC 5.3.1.9). Catalysed by glucose-6-phosphate isomerase: ELE36_13435.
* alpha-D-Glucose 6-phosphate <=> beta-D-Fructose 6-phosphate (R02740, EC 5.3.1.9). Catalysed by glucose-6-phosphate isomerase: ELE36_13435.
* D-Fructose 6-phosphate <=> D-Fructose 1,6-bisphosphate. Diphosphate + D-Fructose 6-phosphate <=> Orthophosphate + D-Fructose 1,6-bisphosphate (R00764, EC 2.7.1.90). Catalysed by ATP-dependent phosphofructokinase / diphosphate-dependent phosphofructokinase: ELE36_01910.
* Pyruvate <=> Phosphoenolpyruvate. ATP + Pyruvate + H2O <=> AMP + Phosphoenolpyruvate + Orthophosphate (R00199, EC 2.7.9.2). Catalysed by pyruvate, water dikinase: ELE36_07670.
* Acetate => Acetyl-CoA. ATP + Acetate + CoA <=> AMP + Diphosphate + Acetyl-CoA (R00235, EC 6.2.1.1). Catalysed by acetyl-CoA synthetase: acs (ELE36_00195).
* Ethanol <=> Acetaldehyde. Ethanol + NADP+ <=> Acetaldehyde + NADPH + H+ (R00746, EC 1.1.1.2). Catalysed by alcohol dehydrogenase (NADP+): ELE36_00295, ELE36_12600.
* Ethanol <=> Acetaldehyde. Ethanol + NAD+ <=> Acetaldehyde + NADH + H+ (R00754, EC 1.1.1.1). Catalysed by S-(hydroxymethyl)glutathione dehydrogenase / alcohol dehydrogenase: ELE36_15215.
* D-Glucose 1-phosphate <=> alpha-D-Glucose 6-phosphate (R00959, EC 5.4.2.2). Catalysed by phosphoglucomutase: ELE36_13440; phosphomannomutase / phosphoglucomutase: ELE36_01420.

The pathway described above: Glycolysis / Gluconeogenesis - Pseudolysobacter antarcticus
KEGG pathway xbc00010
Class: Metabolism > Carbohydrate metabolism

Glycolysis is the process of converting glucose into pyruvate and generating small amounts of ATP (energy) and NADH (reducing power). It is a central pathway that produces important precursor metabolites: six-carbon compounds of glucose-6P and fructose-6P and three-carbon compounds of glycerone-P, glyceraldehyde-3P, glycerate-3P, phosphoenolpyruvate, and pyruvate. Acetyl-CoA, another important precursor metabolite, is produced by oxidative decarboxylation of pyruvate. When the enzyme genes of this pathway are examined in completely sequenced genomes, the reaction steps of three-carbon compounds from glycerone-P to pyruvate form a conserved core module, which is found in almost all organisms and which sometimes contains operon structures in bacterial genomes. Gluconeogenesis is a synthesis pathway of glucose from noncarbohydrate precursors. It is essentially a reversal of glycolysis with minor variations of alternative paths.

Modules complete in this genome
* Glycolysis, core module involving three-carbon compounds (M00002)
* Gluconeogenesis, oxaloacetate => fructose-6P (M00003)
* Glycolysis (Embden-Meyerhof pathway), glucose => pyruvate (M00001)
* Pyruvate oxidation, pyruvate => acetyl-CoA (M00307)
